Ectoine biosynthesis in Streptomyces violaceus subsp. violarus

Class: Amine and polyamine biosynthesis. Proteins placed by automatic annotation (unreviewed entries).

Sub-pathway: L-ectoine from L-aspartate 4-semialdehyde
Step 1 of 3: diaminobutyrate--2-oxoglutarate transaminase (EC 2.6.1.76). Genes: FHS41_001539 (A0A7W4ZM90), FHS41_008125 (A0A7W4ZZV5)
  L-2,4-diaminobutanoate + 2-oxoglutarate = L-aspartate 4-semialdehyde + L-glutamate [RHEA:11160]
Step 2 of 3: diaminobutyrate acetyltransferase (EC 2.3.1.178). Genes: ectA (FHS41_008126, A0A7W4ZZQ6)
  L-2,4-diaminobutanoate + acetyl-CoA = (2S)-4-acetamido-2-aminobutanoate + CoA + H(+) [RHEA:16901]
Step 3 of 3: ectoine synthase (EC 4.2.1.108). Genes: ectC (FHS41_008124, A0A7W4ZZL8)
  (2S)-4-acetamido-2-aminobutanoate = L-ectoine + H2O [RHEA:17281]
